EMBL GEMs Proteiniphilum saccharofermentans: Nitrogen metabolism
Organism: Proteiniphilum saccharofermentans
6 reactions and 5 genes.
The model file names no subsystems; reactions are grouped by the subsystem or pathway that their identifiers have in BiGG, VMH, KEGG or MetaCyc, so a group may be only a fragment of its pathway.

1. Agmatine deaminase, EC 3.5.3.12
   Agmatine + H2O => H+ + Ammonium + N-Carbamoylputrescine  (cytosol)
   Genes: WP_083711037.1

2. N-carbamoylputrescine amidohydrolase
   2 H+ + 2 H2O + N-Carbamoylputrescine => Bicarbonate + Ammonium + Putrescine  (cytosol)
   Genes: WP_076931081.1

3. Allantoinase, EC 3.5.2.5
   Allantoin + H2O => Allantoate + H+  (cytosol)
   Genes: WP_076932232.1

4. GLYCL 2, EC 2.1.2.10
   CO2 + 5,10-Methylenetetrahydrofolate + Nicotinamide adenine dinucleotide - reduced + Ammonium => Glycine + Nicotinamide adenine dinucleotide + 5,6,7,8-Tetrahydrofolate  (cytosol)
   Genes: WP_076929380.1

5. Nitric Oxide reductase (cytochrome b) periplasmic
   Menaquinol 8 [cytosol] + 2 Nitric oxide [periplasm] => Menaquinone 8 [cytosol] + H2O [periplasm] + Nitrous oxide [periplasm]
   Genes: WP_076931103.1

6. Ureidoglycolate hydrolase, EC 3.5.3.19
   2 H+ + H2O + (-)-Ureidoglycolate => CO2 + Glyoxylate + 2 Ammonium  (cytosol)

Genes: WP_083711037.1, WP_076932232.1, WP_076931081.1, WP_076929380.1, WP_076931103.1